Organism: Solanum lycopersicum
Source: MapMan bin assignment (MapMan store resource 539)

Genes assigned to this bin (1):
- LOC101252821 (cyclin-L1-1)

MapMan bin: Cell division > cell cycle organisation > cell cycle control > CYCLIN regulatory protein activities > regulatory protein (CYCL)
Identifier: 13.2.1.1.8
Parent bin: Cell division > cell cycle organisation > cell cycle control > CYCLIN regulatory protein activities
